A KEGG organism pathway
Organism: Borreliella japonica (Prokaryotes > Bacteria > Spirochaetota > Borreliella)
Genes are placed on KEGG's reference pathway by orthology. The organism may not use every step.

Reactions:
- 3-Oxohexanoyl-CoA <=> Butanoyl-CoA + Acetyl-CoA. Acetyl-CoA + Butanoyl-CoA <=> CoA + 3-Oxohexanoyl-CoA (R01177, EC 2.3.1.9). Catalysed by acetyl-CoA C-acetyltransferase: QIA21_01145.
- Acetoacetyl-CoA <=> Acetyl-CoA. 2 Acetyl-CoA <=> CoA + Acetoacetyl-CoA (R00238, EC 2.3.1.9). Catalysed by acetyl-CoA C-acetyltransferase: QIA21_01145.
- Hexadecanoic acid <=> Palmitoyl-CoA. ATP + Hexadecanoic acid + CoA <=> AMP + Palmitoyl-CoA + Diphosphate (R01280, EC 6.2.1.3). Catalysed by long-chain-fatty-acid---CoA ligase: QIA21_01285, QIA21_03560.

This pathway is Fatty acid degradation - Borreliella japonica.
KEGG pathway bjo00071
Class: Metabolism > Lipid metabolism

Modules complete in this genome:
- beta-Oxidation, acyl-CoA synthesis (M00086)
